Siroheme biosynthesis in Novosphingobium aromaticivorans DSM 12444

Class: Porphyrin-containing compound metabolism. Proteins placed by automatic annotation (unreviewed entries).

Sub-pathway: sirohydrochlorin from precorrin-2
Step 1 of 1: precorrin-2 dehydrogenase (EC 1.3.1.76). Genes: Saro_2674 (Q2G4W3)
  precorrin-2 + NAD(+) = sirohydrochlorin + NADH + 2 H(+) [RHEA:15613]

Not placed at a step:
Other members. Genes: Saro_2965 (Q2G423), Saro_2556 (Q2G581)
